One subsystem of EMBL GEMs Bifidobacterium magnum LMG 11591, a genome-scale metabolic model of Bifidobacterium magnum LMG 11591: 59 reactions and 36 genes.
The model file names no subsystems; reactions are grouped by the subsystem or pathway that their identifiers have in BiGG, VMH, KEGG or MetaCyc, so a group may be only a fragment of its pathway.

1. 4-aminobenzoate synthase, EC 4.1.3.38
   4-amino-4-deoxychorismate => 4-Aminobenzoate + H+ + Pyruvate  (cytosol)
   Genes: WP_022859736.1

2. 1-deoxy-D-xylulose 5-phosphate synthase, EC 2.2.1.7
   Glyceraldehyde 3-phosphate + H+ + Pyruvate => CO2 + 1-deoxy-D-xylulose 5-phosphate  (cytosol)
   Genes: WP_022859763.1

3. 1-deoxy-D-xylulose reductoisomerase, EC 1.1.1.267
   1-deoxy-D-xylulose 5-phosphate + H+ + NADPH => 2-C-methyl-D-erythritol 4-phosphate + NADP+  (cytosol)
   Genes: WP_026501957.1

4. 2-C-methyl-D-erythritol 4-phosphate cytidylyltransferase, EC 2.7.7.60
   2-C-methyl-D-erythritol 4-phosphate + CTP + H+ => 4-(cytidine 5'-diphospho)-2-C-methyl-D-erythritol + Diphosphate  (cytosol)
   Genes: WP_022860031.1

5. 4-(cytidine 5'-diphospho)-2-C-methyl-D-erythritol kinase, EC 2.7.1.148
   4-(cytidine 5'-diphospho)-2-C-methyl-D-erythritol + ATP => 2-phospho-4-(cytidine 5'-diphospho)-2-C-methyl-D-erythritol + ADP + H+  (cytosol)
   Genes: WP_026502130.1

6. 2-C-methyl-D-erythritol 2,4-cyclodiphosphate synthase, EC 4.6.1.12
   2-phospho-4-(cytidine 5'-diphospho)-2-C-methyl-D-erythritol => 2-C-methyl-D-erythritol 2,4-cyclodiphosphate + CMP  (cytosol)
   Genes: WP_022859212.1

7. 2C-methyl-D-erythritol 2,4 cyclodiphosphate dehydratase
   2-C-methyl-D-erythritol 2,4-cyclodiphosphate + NADH => 1-hydroxy-2-methyl-2-(E)-butenyl 4-diphosphate + H2O + NAD+  (cytosol)
   Genes: WP_022859547.1

8. 1-hydroxy-2-methyl-2-(E)-butenyl 4-diphosphate reductase (dmpp), EC 1.17.1.2
   H+ + 1-hydroxy-2-methyl-2-(E)-butenyl 4-diphosphate + NADH => Dimethylallyl diphosphate + H2O + NAD+  (cytosol)
   Genes: WP_022859217.1 or WP_026501826.1

9. Dimethylallyltranstransferase, EC 2.5.1.1
   Dimethylallyl diphosphate + Isopentenyl diphosphate => Geranyl diphosphate + Diphosphate  (cytosol)
   Genes: WP_034250278.1

10. Geranyltranstransferase, EC 2.5.1.10
   Geranyl diphosphate + Isopentenyl diphosphate => Farnesyl diphosphate + Diphosphate  (cytosol)
   Genes: WP_034250278.1

11. Octaprenyl pyrophosphate synthase, EC 2.5.1.90
   Farnesyl diphosphate + 5 Isopentenyl diphosphate => All-trans-Octaprenyl diphosphate + 5 Diphosphate  (cytosol)
   Genes: WP_034250278.1

12. 1,4-dihydroxy-2-naphthoate octaprenyltransferase
   1,4-Dihydroxy-2-naphthoate + All-trans-Octaprenyl diphosphate => 2-Demethylmenaquinone 8 + CO2 + H+ + Diphosphate  (cytosol)
   Genes: WP_022860131.1

13. S-adenosylmethione:2-demethylmenaquinone methyltransferase
   2-Demethylmenaquinone 8 + S-Adenosyl-L-methionine => S-Adenosyl-L-homocysteine + H+ + Menaquinone 8  (cytosol)

14. Hydroxybenzoate octaprenyltransferase, EC 2.5.1.39
   4-Hydroxybenzoate + All-trans-Octaprenyl diphosphate => 3-Octaprenyl-4-hydroxybenzoate + Diphosphate  (cytosol)

15. Octaprenyl-hydroxybenzoate decarboxylase, EC 4.1.1.98
   3-Octaprenyl-4-hydroxybenzoate + H+ => 2-Octaprenylphenol + CO2  (cytosol)

16. 2-Octaprenylphenol hydroxylase
   2-Octaprenylphenol + 0.5 O2 => 2-Octaprenyl-6-hydroxyphenol  (cytosol)
   Genes: WP_081640933.1

17. Isopentenyl-diphosphate D-isomerase, EC 5.3.3.2
   Isopentenyl diphosphate <=> Dimethylallyl diphosphate  (cytosol)
   Genes: WP_026502016.1

18. 1-hydroxy-2-methyl-2-(E)-butenyl 4-diphosphate reductase (ipdp), EC 1.17.1.2
   H+ + 1-hydroxy-2-methyl-2-(E)-butenyl 4-diphosphate + NADH => H2O + Isopentenyl diphosphate + NAD+  (cytosol)
   Genes: WP_022859217.1 or WP_026501826.1

19. Chorismate pyruvate lyase, EC 4.1.3.40
   Chorismate => 4-Hydroxybenzoate + Pyruvate  (cytosol)

20. Dihydrofolate synthase, EC 6.3.2.17
   ATP + Dihydropteroate + L-Glutamate => ADP + 7,8-Dihydrofolate + H+ + Phosphate  (cytosol)
   Genes: WP_026501825.1

21. Dihydrofolate reductase, EC 1.5.1.3
   7,8-Dihydrofolate + H+ + NADPH <=> NADP+ + 5,6,7,8-Tetrahydrofolate  (cytosol)
   Genes: WP_022860144.1

22. Erythrose 4-phosphate dehydrogenase, EC 1.2.1.72
   D-Erythrose 4-phosphate + H2O + NAD+ <=> 4-Phospho-D-erythronate + 2 H+ + NADH  (cytosol)

23. Erythronate 4-phosphate (4per) dehydrogenase, EC 1.1.1.290
   4-Phospho-D-erythronate + NAD+ <=> H+ + NADH + 2-Oxo-3-hydroxy-4-phosphobutanoate  (cytosol)

24. O-Phospho-4-hydroxy-L-threonine:2-oxoglutarate aminotransferase, EC 2.6.1.52
   L-Glutamate + 2-Oxo-3-hydroxy-4-phosphobutanoate <=> 2-Oxoglutarate + O-Phospho-4-hydroxy-L-threonine  (cytosol)
   Genes: WP_022860138.1

25. 4-Hydroxy-L-threonine synthase, EC 4.2.3.1
   H2O + O-Phospho-4-hydroxy-L-threonine => 4-Hydroxy-L-threonine + Phosphate  (cytosol)
   Genes: WP_022859363.1

26. 4-Hydroxy-L-threonine kinase, EC 2.7.1
   4-Hydroxy-L-threonine + ATP => ADP + H+ + O-Phospho-4-hydroxy-L-threonine  (cytosol)

27. FAD reductase, EC 1.5.1.45
   FAD + H+ + NADH => FADH2 + NAD+  (cytosol)
   Genes: WP_022859554.1

28. GTP cyclohydrolase I, EC 3.5.4.16
   GTP + H2O => 2-Amino-4-hydroxy-6-(erythro-1,2,3-trihydroxypropyl)dihydropteridine triphosphate + Formate + H+  (cytosol)

29. Dihydroneopterin triphosphate pyrophosphatase, EC 3.6.1.67
   2-Amino-4-hydroxy-6-(erythro-1,2,3-trihydroxypropyl)dihydropteridine triphosphate + H2O => Dihydroneopterin monophosphate + H+ + Diphosphate  (cytosol)
   Genes: WP_033510736.1

30. Dihydroneopterin monophosphate dephosphorylase, EC 3.6.1.-
   Dihydroneopterin monophosphate + H2O => Dihydroneopterin + Phosphate  (cytosol)
   Genes: WP_033510736.1

31. GTP diphosphokinase, EC 2.7.6.5
   ATP + GTP => AMP + Guanosine 3'-diphosphate 5'-triphosphate + H+  (cytosol)
   Genes: WP_022859092.1 or WP_022859125.1

32. Guanosine-5'-triphosphate,3'-diphosphate diphosphatase, EC 3.6.1.40
   Guanosine 3'-diphosphate 5'-triphosphate + H2O => H+ + Phosphate + Guanosine 3',5'-bis(diphosphate)  (cytosol)
   Genes: WP_051126584.1

33. Guanosine-3',5'-bis(diphosphate) 3'-diphosphatase, EC 3.1.7.2
   H2O + Guanosine 3',5'-bis(diphosphate) => GDP + Diphosphate  (cytosol)

34. Hydroxyethylthiazole kinase, EC 2.7.1.50
   4-Methyl-5-(2-hydroxyethyl)-thiazole + ATP => 4-Methyl-5-(2-phosphoethyl)-thiazole + ADP + H+  (cytosol)
   Genes: WP_022859554.1

35. Thiamine-phosphate diphosphorylase, EC 2.5.1.3
   2-Methyl-4-amino-5-hydroxymethylpyrimidine diphosphate + 4-Methyl-5-(2-phosphoethyl)-thiazole + H+ => Diphosphate + Thiamin monophosphate  (cytosol)
   Genes: WP_022859553.1

36. Thiamine-phosphate kinase, EC 2.7.4.16
   ATP + Thiamin monophosphate => ADP + Thiamine diphosphate  (cytosol)

37. Acidphosphatase, EC 3.1.3.2
   2 H2O + Thiamine diphosphate => H+ + 2 Phosphate + Thiamin  (cytosol)

38. Hydroxymethylpyrimidine kinase (ATP), EC 2.7.1.49
   4-Amino-5-hydroxymethyl-2-methylpyrimidine + ATP => 4-Amino-2-methyl-5-phosphomethylpyrimidine + ADP + H+  (cytosol)
   Genes: WP_022859161.1 or WP_022859553.1

39. Phosphomethylpyrimidine kinase, EC 2.7.4.7
   4-Amino-2-methyl-5-phosphomethylpyrimidine + ATP => 2-Methyl-4-amino-5-hydroxymethylpyrimidine diphosphate + ADP  (cytosol)
   Genes: WP_022859553.1

40. 2-Methyl-4-amino-5-hydroxymethylpyrimidine diphosphatase
   2-Methyl-4-amino-5-hydroxymethylpyrimidine diphosphate + H2O => 4-Amino-2-methyl-5-phosphomethylpyrimidine + H+ + Phosphate  (cytosol)
   Genes: WP_022859427.1

41. NAD diphosphatase, EC 3.6.1.9
   H2O + NAD+ => AMP + 2 H+ + NMN  (cytosol)
   Genes: WP_022859321.1 or WP_026502021.1

42. Nicotinamide-nucleotide adenylyltransferase, EC 2.7.7.18
   ATP + H+ + NMN => NAD+ + Diphosphate  (cytosol)

43. Nicotinamide-nucleotide amidase, EC 3.5.1.42
   H2O + NMN => Ammonium + Nicotinate D-ribonucleotide  (cytosol)

44. NAD kinase, EC 2.7.1.23
   ATP + NAD+ => ADP + H+ + NADP+  (cytosol)
   Genes: WP_022859361.1

45. NAD synthase (nh3), EC 6.3.1.5
   ATP + Deamino-NAD+ + Ammonium => AMP + H+ + NAD+ + Diphosphate  (cytosol)
   Genes: WP_022859131.1 or WP_081640942.1

46. Naphthoate synthase, EC 4.1.3.36
   O-Succinylbenzoyl-CoA => CoA + 1,4-Dihydroxy-2-naphthoate  (cytosol)

47. Pantetheine-phosphate adenylyltransferase, EC 2.7.7.3
   ATP + H+ + Pantetheine 4'-phosphate => Dephospho-CoA + Diphosphate  (cytosol)
   Genes: WP_022859969.1

48. Dephospho-CoA kinase, EC 2.7.1.24
   ATP + Dephospho-CoA => ADP + CoA + H+  (cytosol)
   Genes: WP_022859220.1

49. Pyridoxamine kinase, EC 2.7.1.35
   ATP + Pyridoxamine => ADP + H+ + Pyridoxamine 5'-phosphate  (cytosol)
   Genes: WP_022859161.1

50. Pyridoxamine 5'-phosphate oxidase, EC 1.4.3.5
   H2O + O2 + Pyridoxamine 5'-phosphate => Hydrogen peroxide + Ammonium + Pyridoxal 5'-phosphate  (cytosol)
   Genes: WP_022859414.1

51. Pyridoxal 5-phosphate phosphatase, EC 3.1.3.74
   H2O + Pyridoxal 5'-phosphate => Phosphate + Pyridoxal  (cytosol)
   Genes: WP_022859126.1 or WP_022859427.1

52. Pyridoxal kinase, EC 2.7.1.35
   ATP + Pyridoxal => ADP + H+ + Pyridoxal 5'-phosphate  (cytosol)
   Genes: WP_022859161.1

53. Riboflavin kinase, EC 2.7.1.26
   ATP + Riboflavin => ADP + FMN + H+  (cytosol)
   Genes: WP_022860114.1

54. FMN adenylyltransferase, EC 2.7.7.2
   ATP + FMN + H+ => FAD + Diphosphate  (cytosol)
   Genes: WP_022860114.1

55. FMN reductase, EC 1.5.1.42
   FMN + H+ + NADH => Reduced FMN + NAD+  (cytosol)
   Genes: WP_022860413.1

56. Iron-sulfur cluster damage (peroxide, spontaneous)
   2 [4Fe-4S] iron-sulfur cluster + 2 H+ + Hydrogen peroxide => 2 [3Fe-4S] damaged iron-sulfur cluster + 2 Fe3+ + 2 H2O  (cytosol)
   Genes: none (spontaneous)

57. Iron-sulfur cluster repair
   [3Fe-4S] damaged iron-sulfur cluster + Fe2+ => [4Fe-4S] iron-sulfur cluster  (cytosol)

58. Pyridoxine 5-phosphate phosphatase, EC 3.1.3.74
   H2O + Pyridoxine 5'-phosphate => Phosphate + Pyridoxine  (cytosol)
   Genes: WP_022859126.1

59. Pyridoxine kinase, EC 2.7.1.35
   ATP + Pyridoxine => ADP + H+ + Pyridoxine 5'-phosphate  (cytosol)
   Genes: WP_022859161.1

Genes: WP_022859427.1, WP_022859363.1, WP_022859736.1, WP_026502130.1, WP_022860144.1, WP_026501825.1, WP_022860131.1, WP_034250278.1, WP_022859217.1, WP_026501826.1, WP_033510736.1, WP_022859220.1, WP_026501957.1, WP_022859763.1, WP_022859554.1, WP_022860114.1, WP_022860413.1, WP_051126584.1, WP_022859092.1, WP_022859125.1, WP_022859161.1, WP_022859553.1, WP_026502016.1, WP_022859547.1, WP_022859212.1, WP_022860031.1, WP_022859321.1, WP_026502021.1, WP_022859361.1, WP_022859131.1, WP_081640942.1, WP_022860138.1, WP_081640933.1, WP_022859126.1, WP_022859969.1, WP_022859414.1

Subsystem: Cofactor and Prosthetic Group Biosynthesis